Protein lipoylation via exogenous pathway in Atopostipes suicloacalis DSM 15692

Class: Protein modification. Proteins placed by automatic annotation (unreviewed entries).

Sub-pathway: protein N(6)-(lipoyl)lysine from lipoate
Step 1 of 2: lipoate--protein ligase (EC 6.3.1.20). Genes: SAMN02745249_01058 (A0A1M4VZS3), SAMN02745249_01783 (A0A1M4YT13)
  L-lysyl-[lipoyl-carrier protein] + (R)-lipoate + ATP = N(6)-[(R)-lipoyl]-L-lysyl-[lipoyl-carrier protein] + AMP + diphosphate + H(+) [RHEA:49288]
